FAD biosynthesis in Iodobacter ciconiae

Class: Cofactor biosynthesis. Proteins placed by automatic annotation (unreviewed entries).

Sub-pathway: FAD from FMN
Step 1 of 1: FAD synthase (EC 2.7.7.2); riboflavin kinase (EC 2.7.1.26). Genes: EJO50_07775 (A0A3S8ZSF5)
  FMN + ATP + H(+) = FAD + diphosphate [RHEA:17237]
  riboflavin + ATP = FMN + ADP + H(+) [RHEA:14357]
